Pathway: Glycosaminoglycan biosynthesis - keratan sulfate - Rhincodon typus (whale shark)
KEGG pathway rtp00533
Organism: Rhincodon typus (whale shark) (Eukaryotes > Animals > other Vertebrates > Cartilaginous fishes)
Projected from a reference pathway through KEGG orthologs, so not all of it need apply to this organism.
Class: Metabolism > Glycan biosynthesis and metabolism

Genes:
- 109928769: alpha-(1,6)-fucosyltransferase [K00717; EC 2.4.1.68]
- 109910452: N-acetyllactosaminide beta-1,3-N-acetylglucosaminyltransferase 2-like [K00741; EC 2.4.1.149]
- 109936145: beta-galactoside alpha-2,3-sialyltransferase (sialyltransferase 4A) [K00780; EC 2.4.3.2, 2.4.3.4]
- 109913946: CMP-N-acetylneuraminate-beta-1,4-galactoside alpha-2,3-sialyltransferase isoform X1 [K00781; EC 2.4.3.6]
- si:ch73-62b13.1 (109914878): carbohydrate sulfotransferase 1-like [K01022; EC 2.8.2.21]
- chst1 (109928543): carbohydrate sulfotransferase 1 [K01022; EC 2.8.2.21]
- st3gal2 (109914210): beta-galactoside alpha-2,3-sialyltransferase (sialyltransferase 4B) [K03368; EC 2.4.3.2, 2.4.3.4]
- 109936721: CMP-N-acetylneuraminate-beta-galactosamide- alpha-2,3-sialyltransferase 2-like [K03368; EC 2.4.3.2, 2.4.3.4]
- chst2b (125484744): carbohydrate 6-sulfotransferase 2 [K04745; EC 2.8.2.-]
- 109917086: beta-1,4-galactosyltransferase 1-like [K07966; EC 2.4.1.22, 2.4.1.90, 2.4.1.38, 2.4.1.-]
- b4galt2 (109917873): beta-1,4-galactosyltransferase 2 [K07967; EC 2.4.1.22, 2.4.1.90, 2.4.1.38, 2.4.1.-]
- 109922940: beta-1,4-galactosyltransferase 3-like [K07968; EC 2.4.1.90, 2.4.1.38, 2.4.1.-]
- b4galt4 (109921819): beta-1,4-galactosyltransferase 4 isoform X1 [K07969; EC 2.4.1.90, 2.4.1.275, 2.4.1.-]
- b3gnt7 (109913052): beta-1,3-N-acetylglucosaminyltransferase 7 [K09664; EC 2.4.1.-]
- b3gnt7l (109923356): beta-1,3-N-acetylglucosaminyltransferase 7 [K09664; EC 2.4.1.-]
- chst6 (109917678): carbohydrate 6-sulfotransferase 6 [K09671; EC 2.8.2.-]
